Methylglyoxal degradation in Sphingobium ummariense RL-3

Class: Secondary metabolite metabolism. Proteins placed by automatic annotation (unreviewed entries).

Sub-pathway: (R)-lactate from methylglyoxal
Step 2 of 2: hydroxyacylglutathione hydrolase (EC 3.1.2.6). Genes: gloB (M529_05590, T0IWT2)
  an S-(2-hydroxyacyl)glutathione + H2O = a 2-hydroxy carboxylate + glutathione + H(+) [RHEA:21864]
